One subsystem of Gut microbiome atlas model msp_1835, a genome-scale metabolic model of unclassified Candidatus Gastranaerophilales (metagenomic species pangenome msp_1835): 16 reactions.
The model file names no subsystems; reactions are grouped by the subsystem or pathway that their identifiers have in BiGG, VMH, KEGG or MetaCyc, so a group may be only a fragment of its pathway.

reaction | equation | compartment | EC | gene rule | PMID
L-Arginine carboxy-lyase | L-Arginine + H+ => CO2 + Agmatine | cytosol | 4.1.1.19 | - | -
Agmatine amidinohydrolase | H2O + Agmatine => Urea + Putrescine | cytosol | 3.5.3.11 | - | -
putrescine:2-oxoglutarate aminotransferase | 2-Oxoglutarate + Putrescine <=> L-Glutamate + 4-Aminobutanal | cytosol | 2.6.1.29, 2.6.1.82 | - | -
ATP:L-glutamate 5-phosphotransferase | ATP + L-Glutamate + H+ <=> ADP + L-Glutamyl 5-phosphate | cytosol | 2.7.2.11 | - | -
L-Glutamate-5-semialdehyde:NADP+ 5-oxidoreductase (phosphorylationg) | NADP + Phosphate + L-Glutamate5-semialdehyde <=> NADPH + L-Glutamyl 5-phosphate | cytosol | 1.2.1.41 | - | -
Acetyl-CoA:L-glutamate N-acetyltransferase | Acetyl-CoA + L-Glutamate => CoA + H+ + N-Acetyl-L-glutamate | cytosol | 2.3.1.1 | - | -
ATP:N-acetyl-L-glutamate 5-phosphotransferase | ATP + H+ + N-Acetyl-L-glutamate <=> ADP + n-acetylglutamyl-phosphate | cytosol | 2.7.2.8 | - | -
N-Acetyl-L-glutamate-5-semialdehyde:NADP+ 5-oxidoreductase | NADP + Phosphate + 2-Acetamido-5-oxopentanoate <=> NADPH + n-acetylglutamyl-phosphate | cytosol | 1.2.1.38 | - | -
N2-Acetyl-L-ornithine:2-oxoglutarate aminotransferase | 2-Oxoglutarate + N-Acetylornithine <=> L-Glutamate + 2-Acetamido-5-oxopentanoate | cytosol | 2.6.1.11 | - | -
4-aminobutanal:NAD+ 1-oxidoreductase | H2O + NAD + 4-Aminobutanal => NADH + 2 H+ + GABA | cytosol | 1.2.1.19, 1.2.1.3 | - | -
N2-Acetyl-L-ornithine amidohydrolase | H2O + N-Acetylornithine => Acetate + Ornithine | cytosol | 3.5.1.14, 3.5.1.16 | - | -
L-Ornithine carboxy-lyase | Ornithine + H+ => CO2 + Putrescine | cytosol | 4.1.1.17 | - | -
L-Proline:NAD+ 5-oxidoreductase | NAD + L-Proline <=> NADH + H+ + 1-Pyrroline-5-carboxylate | cytosol | 1.5.1.2 | - | -
L-Proline:NADP+ 5-oxidoreductase | NADP + L-Proline <=> NADPH + H+ + 1-Pyrroline-5-carboxylate | cytosol | 1.5.1.2 | - | -
trans-4-Hydroxy-L-proline:NAD+ 5-oxidoreductase | NAD + trans-4-Hydroxy-L-proline <=> NADH + H+ + 3-Hydroxy-L-1-pyrroline-5-carboxylate | cytosol | 1.5.1.2, 1.5.1.12 | - | -
trans-4-Hydroxy-L-proline:NADP+ 5-oxidoreductase | NADP + trans-4-Hydroxy-L-proline <=> NADPH + H+ + 3-Hydroxy-L-1-pyrroline-5-carboxylate | cytosol | 1.5.1.2, 1.5.1.12 | - | -

Subsystem: Arginine and proline metabolism